LPS lipid A biosynthesis in Pseudovibrio exalbescens

Class: Bacterial outer membrane biogenesis. Proteins placed by automatic annotation (unreviewed entries).

Member: glucosamine-1-phosphate N-acetyltransferase (EC 2.3.1.157); UDP-N-acetylglucosamine diphosphorylase (EC 2.7.7.23). Genes: glmU (A3843_12775, A0A1U7JFJ6)
  alpha-D-glucosamine 1-phosphate + acetyl-CoA = N-acetyl-alpha-D-glucosamine 1-phosphate + CoA + H(+) [RHEA:13725]
  N-acetyl-alpha-D-glucosamine 1-phosphate + UTP + H(+) = UDP-N-acetyl-alpha-D-glucosamine + diphosphate [RHEA:13509]
Member: UDP-3-O-(3-hydroxymyristoyl)glucosamine N-acyltransferase (EC 2.3.1.191). Genes: lpxD (A3843_12920, A0A1U7JFP4)
  a UDP-3-O-[(3R)-3-hydroxyacyl]-alpha-D-glucosamine + a (3R)-hydroxyacyl-[ACP] = a UDP-2-N,3-O-bis[(3R)-3-hydroxyacyl]-alpha-D-glucosamine + holo-[ACP] + H(+) [RHEA:53836]
